7,8-dihydroneopterin triphosphate biosynthesis in Capsicum baccatum

Class: Cofactor biosynthesis. Proteins placed by automatic annotation (unreviewed entries).

Sub-pathway: 7,8-dihydroneopterin triphosphate from GTP
Step 1 of 1: GTP cyclohydrolase I (EC 3.5.4.16). Genes: CQW23_15781 (A0A2G2WN03)
  GTP + H2O = 7,8-dihydroneopterin 3'-triphosphate + formate + H(+) [RHEA:17473]
